sjapgem S.japonica carotenoid curated: mycothiol biosynthesis
Organism: Saccharina japonica
3 reactions and 5 genes.

1. inositol-3-phosphate synthase
   D-glucopyranose 6-phosphate => 1D-myo-inositol 3-monophosphate  (cytosol)
   Genes: (SJ03230) or (SJ22198) or (SJ17716)

2. D-inositol-3-phosphate glycosyltransferase
   UDP-N-acetyl-α-D-glucosamine + 1D-myo-inositol 3-monophosphate => 1-O-(2-acetamido-2-deoxy-α-D-glucopyranosyl)-1D-myo-inositol 3-phosphate + UDP + H+  (cytosol)
   Genes: SJ17094

3. Cys:GlcN-Ins ligase
   1-(2-amino-2-deoxy-α-D-glucopyranosyl)-1D-myo-inositol + L-cysteine + ATP => H+ + deacetylmycothiol + AMP + diphosphate  (cytosol)
   Genes: SJ12227